# Purine Metabolism (SMP0087239, PW088258)

Organism: Bos taurus
Category: Metabolite Pathway / Metabolic

## Summary
Purine is a water soluble, organic compound. Purines, including purines that have been substituted, are the most widely distributed kind of nitrogen-containing heterocycle in nature. The two most important purines are adenine and guanine. Other notable examples are hypoxanthine, xanthine, theobromine, caffeine, uric acid and isoguanine. This pathway depicts a number of processes including purine nucleotide biosynthesis, purine degradation and purine salvage. The main organ where purine nucleotides are created is the liver. This process starts as 5-phospho-α-ribosyl-1-pyrophosphate, or PRPP, and creates inosine 5’-monophosphate, or IMP. Following a series of reactions, PRPP uses compounds such as tetrahydrofolate derivatives, glycine and ATP, and IMP is produced as a result. Glutamine PRPP amidotransferase catalyzes PRPP into 5-phosphoribosylamine, or PRA. 5-phosphoribosylamine is converted to glycinamide ribotide (GAR) then to formyglycinamide ribotide (FGAR). This set of reactions is catalyzed by a trifunctional enzyme containing GAR synthetase, GAR transformylase and AIR synthetase. FGAR is converted to formylglycinamidine-ribonucleotide (FGAM) by formylglycinamide synthase. FGAM is then converted by aminoimidzaole ribotide synthase to 5-aminoimidazole ribotide (AIR) then carboxylated by aminoimidazole ribotide carboxylase to carboxyaminoimidazole ribotide (CAIR). CAIR is then converted tosuccinylaminoimidazole carboxamide ribotide (SAICAR) by succinylaminoimidazole carboxamide ribotide synthase followed by conversion to AICAR (via adenylsuccinate lyase) then to FAICAR (via aminoimidazole carboxamide ribotide transformylase). FAICAR is finally converted to inosine monophosphate (IMP) by IMP cyclohydrolase. Because of the complexity of this synthetic process, the purine ring is actually composed of atoms derived from many different molecules. The N1 atom arises from the amine group of Asp, the C2 and C8 atoms originate from formate, the N3 and N9 atoms come from the amide group of Gln, the C4, C5 and N7 atoms come from Gly and the C6 atom comes from CO2. IMP creates a fork in the road for the creation of purine, as it can either become GMP or AMP. AMP is generated from IMP via adenylsuccinate synthetase (which adds aspartate) and adenylsuccinate lyase. GMP is generated via the action of IMP dehydrogenase and GMP synthase. Purine nucleotides being catabolized creates uric acid. Beginning from AMP, the enzymes AMP deaminase and nucleotidase work in concert to generate inosine. Alternately, AMP may be dephosphorylate by nucleotidase and then adenosine deaminase (ADA) converts the free adenosine to inosine. The enzyme purine nucleotide phosphorylase (PNP) converts inosine to hypoxanthine, while xanthine oxidase converts hypoxanthine to xanthine and finally to uric acid. GMP and XMP can also be converted to uric acid via the action of nucleotidase, PNP, guanine deaminase and xanthine oxidase. Nucleotide creation stemming from the purine bases and purine nucleosides happens in steps that are called the “salvage pathways”. The free purine bases phosphoribosylated and reconverted to their respective nucleotides.

## Proteins
Ectonucleoside triphosphate diphosphohydrolase 8 (ENTPD8, A0JND9); Guanylate kinase (GUK1, Q3ZCE9); Cytosolic purine 5'-nucleotidase (NT5C2, O46411); Deoxycytidine kinase (DCK, Q3MHR2); Adenine phosphoribosyltransferase (APRT, Q56JW4); Purine nucleoside phosphorylase (PNP, Q58DQ2); Hypoxanthine-guanine phosphoribosyltransferase (HPRT1, Q3SZ18); Guanine deaminase (GDA, F1MLX9); Bis(5'-nucleosyl)-tetraphosphatase [asymmetrical] (NUDT2, Q29RJ1); Nucleoside diphosphate kinase 7 (NME7, Q5E9Y9); Ectonucleoside triphosphate diphosphohydrolase 5 (ENTPD5, E1BPW0); GMPS protein (GMPS, Q2T9U0); Amidophosphoribosyltransferase (PPAT, F1MV22); cGMP-specific 3',5'-cyclic phosphodiesterase (PDE5A, Q28156); Thioredoxin (TXN, Q3ZBD8); Ribonucleoside-diphosphate reductase (RRM1, F1MSF1); Ribonucleotide reductase regulatory subunit M2 (RRM2, E1BI58); AMP deaminase (AMPD3, E1BA23); Adenosine deaminase (ADA, Q9MYY1); Adenylosuccinate synthetase isozyme 2 (ADSS2, A7MBG0); ATPase family AAA domain-containing protein 1 (ATAD1, A7MB55); Adenylate kinase isoenzyme 1 (AK1, Q5E9G9); Calcium/calmodulin-dependent 3',5'-cyclic nucleotide phosphodiesterase 1A (PDE1A, Q28063); Guanylate cyclase soluble subunit alpha-1 (GUCY1A1, P19687); Guanylate cyclase soluble subunit beta-1 (GUCY1B1, A2VDM4); Ribose-phosphate pyrophosphokinase 1 (PRPS1, A5PKB5); Trifunctional purine biosynthetic protein adenosine-3 (GART, Q59A32); Nudix hydrolase 5 (NUDT5, F1MMR8); Phosphoribosylformylglycinamidine synthase (PFAS, F1N4K1); Inosine triphosphate pyrophosphatase (ITPA, Q2KIC5); Phosphoribosylaminoimidazole carboxylase, phosphoribosylaminoimidazole succinocarboxamide synthetase (PAICS, Q2HJ26); Bifunctional purine biosynthesis protein PURH (ATIC, Q0VCK0); GMP reductase 2 (GMPR2, Q32L93); Inosine-5'-monophosphate dehydrogenase 1 (IMPDH1, A0JNA3); Adenylosuccinate lyase (ADSL, A3KN12)

## Metabolites
10-Formyltetrahydrofolate; 2'-Deoxyguanosine 5'-monophosphate; 5'-Phosphoribosyl-N-formylglycinamide; 5-Aminoimidazole ribonucleotide; 5-Aminoimidazole-4-carboxamide; 5-Phosphoribosylamine; 5-amino-1-(5-phospho-D-ribosyl)imidazole-4-carboxylate; AICAR; Adenine; Adenosine; Adenosine diphosphate; Adenosine diphosphate ribose; Adenosine monophosphate; Adenosine triphosphate; Adenylsuccinic acid; Ammonia; Carbon dioxide; D-Ribose 5-phosphate; Deoxyadenosine; Deoxyadenosine monophosphate; Deoxyadenosine triphosphate; Deoxyguanosine; Deoxyinosine; Deoxyribose 1-phosphate; Diguanosine tetraphosphate; Fumaric acid; Glycine; Glycineamideribotide; Guanine; Guanosine; Guanosine 2',3'-cyclic phosphate; Guanosine diphosphate; Guanosine monophosphate; Guanosine triphosphate; Hydrogen peroxide; Hypoxanthine; IDP; Inosine; Inosine triphosphate; Inosinic acid; L-Aspartic acid; L-Glutamic acid; L-Glutamine; NAD; NADH; NADP; NADPH; Oxygen; Phosphate; Phosphoribosyl formamidocarboxamide; Phosphoribosyl pyrophosphate; Phosphoribosylformylglycineamidine; Phosphoric acid; Pyrophosphate; Ribose 1-phosphate; SAICAR; Tetrahydrofolic acid; Uric acid; Water; Xanthine; Xanthosine; Xanthylic acid; cAMP; dADP; dGDP; dGTP

## Reactions and transport
1. Guanosine triphosphate + Water => Guanosine diphosphate + Phosphate; enzyme: Ectonucleoside triphosphate diphosphohydrolase 8 (ENTPD8); EC 3.6.1.5; in Cell Membrane
2. Adenosine triphosphate + Guanosine diphosphate <=> Adenosine diphosphate + Guanosine triphosphate; enzyme: Nucleoside diphosphate kinase 7 (NME7); EC 2.7.4.6; in Cytoplasm
3. Adenosine monophosphate + Adenosine triphosphate => 2 Adenosine diphosphate; enzyme: Adenylate kinase isoenzyme 1 (AK1); in Cytoplasm
4. Adenosine + Phosphate <=> Ribose 1-phosphate + Adenine; enzyme: Purine nucleoside phosphorylase (PNP); EC 2.4.2.1; in Cytoplasm
5. Water + Adenosine => Inosine + Ammonia; enzyme: Adenosine deaminase (ADA); EC 3.5.4.4; in Cytoplasm
6. Inosine + Phosphate <=> Ribose 1-phosphate + Hypoxanthine; enzyme: Purine nucleoside phosphorylase (PNP); EC 2.4.2.1; in Cytoplasm
7. Hypoxanthine + Oxygen + Water => Xanthine + Hydrogen peroxide; enzyme: Xanthine dehydrogenase/oxidase; in Peroxisome
8. Xanthine + Water + NAD => NADH + Uric acid; enzyme: Xanthine dehydrogenase/oxidase; in Peroxisome
9. Adenosine monophosphate + Water <=> Inosinic acid + Ammonia; enzyme: AMP deaminase 1 (AMPD3); EC 3.5.4.6; in Cytoplasm
10. Inosinic acid + Pyrophosphate <=> Hypoxanthine + Phosphoribosyl pyrophosphate; enzyme: Hypoxanthine-guanine phosphoribosyltransferase (HPRT1); EC 2.4.2.8; in Cytoplasm
11. Inosinic acid + Water => Inosine + Phosphate; enzyme: Cytosolic purine 5'-nucleotidase (NT5C2); EC 3.1.3.5; in Cytoplasm
12. Inosinic acid + Ammonia + NADP <=> Guanosine monophosphate + NADPH; enzyme: GMP reductase 1 (GMPR2); EC 1.7.1.7; in Cytoplasm
13. Guanosine monophosphate + Water => Guanosine + Phosphoric acid; enzyme: Cytosolic purine 5'-nucleotidase (NT5C2); EC 3.1.3.5; in Cytoplasm
14. Guanosine + Phosphate <=> Ribose 1-phosphate + Guanine; enzyme: Purine nucleoside phosphorylase (PNP); EC 2.4.2.1; in Cytoplasm
15. Water + Guanine => Ammonia + Xanthine; enzyme: Guanine deaminase (GDA); EC 3.5.4.3; in Cytoplasm
16. Guanosine monophosphate + Pyrophosphate <=> Phosphoribosyl pyrophosphate + Guanine; enzyme: Adenine phosphoribosyltransferase (APRT), Hypoxanthine-guanine phosphoribosyltransferase (HPRT1); EC 2.4.2.7; in Cytoplasm
17. Guanosine monophosphate + Adenosine triphosphate <=> Adenosine diphosphate + Guanosine diphosphate; enzyme: Guanylate kinase (GUK1); EC 2.7.4.8; in Cytoplasm
18. Inosinic acid + Water + NAD => NADH + Xanthylic acid; enzyme: Inosine-5'-monophosphate dehydrogenase 1 (IMPDH1); EC 1.1.1.205; in Cytoplasm
19. Xanthylic acid + Pyrophosphate <=> Phosphoribosyl pyrophosphate + Xanthine; enzyme: Hypoxanthine-guanine phosphoribosyltransferase (HPRT1); EC 2.4.2.8; in Cytoplasm
20. Water + Xanthylic acid => Xanthosine + Phosphate; enzyme: Cytosolic purine 5'-nucleotidase (NT5C2); EC 3.1.3.5; in Cytoplasm
21. Xanthosine + Phosphate <=> Ribose 1-phosphate + Xanthine; enzyme: Purine nucleoside phosphorylase (PNP); EC 2.4.2.1; in Cytoplasm
22. Adenosine triphosphate + Ammonia + Xanthylic acid => Adenosine monophosphate + Guanosine monophosphate + Pyrophosphate; enzyme: GMP synthase [glutamine-hydrolyzing] (GMPS); EC 6.3.5.2; in Cytoplasm
23. Inosinic acid + Water <=> Phosphoribosyl formamidocarboxamide; enzyme: Bifunctional purine biosynthesis protein PURH (ATIC); in Cytoplasm
24. L-Aspartic acid + Inosinic acid + Guanosine triphosphate <=> Adenylsuccinic acid + Phosphate + Guanosine diphosphate; enzyme: Adenylosuccinate synthetase isozyme 2 (ADSS2); EC 6.3.4.4; in Cytoplasm
25. Adenylsuccinic acid <=> Fumaric acid + Adenosine monophosphate; enzyme: Adenylosuccinate lyase (ADSL); EC 4.3.2.2; in Cytoplasm
26. Water + Guanosine triphosphate => Guanosine monophosphate + Pyrophosphate; enzyme: Inosine triphosphate pyrophosphatase (ITPA); EC 3.6.1.19; in Cytoplasm
27. L-Aspartic acid + 5-amino-1-(5-phospho-D-ribosyl)imidazole-4-carboxylate + Adenosine triphosphate <=> SAICAR + Adenosine diphosphate + Phosphoric acid; enzyme: Multifunctional protein ADE2 (PAICS); in Cytoplasm
28. SAICAR <=> Fumaric acid + AICAR; enzyme: Adenylosuccinate lyase (ADSL); EC 4.3.2.2; in Cytoplasm
29. AICAR + 10-Formyltetrahydrofolate <=> Tetrahydrofolic acid + Phosphoribosyl formamidocarboxamide; enzyme: Bifunctional purine biosynthesis protein PURH (ATIC); in Cytoplasm
30. AICAR + Pyrophosphate <=> 5-Aminoimidazole-4-carboxamide + Phosphoribosyl pyrophosphate; enzyme: Adenine phosphoribosyltransferase (APRT); EC 2.4.2.7; in Cytoplasm
31. 5-amino-1-(5-phospho-D-ribosyl)imidazole-4-carboxylate <=> 5-Aminoimidazole ribonucleotide + Carbon dioxide; enzyme: Multifunctional protein ADE2 (PAICS); in Cytoplasm
32. Glycine + 5-Phosphoribosylamine + Adenosine triphosphate => Adenosine diphosphate + Phosphate + Glycineamideribotide; enzyme: Trifunctional purine biosynthetic protein adenosine-3 (GART); in Cytoplasm
33. 10-Formyltetrahydrofolate + Glycineamideribotide => 5'-Phosphoribosyl-N-formylglycinamide + Tetrahydrofolic acid; enzyme: Trifunctional purine biosynthetic protein adenosine-3 (GART); in Cytoplasm
34. Adenosine diphosphate ribose + Water => Adenosine monophosphate + D-Ribose 5-phosphate; enzyme: ADP-sugar pyrophosphatase (NUDT5); in Cytoplasm
35. Adenosine triphosphate + D-Ribose 5-phosphate <=> Adenosine monophosphate + Phosphoribosyl pyrophosphate; enzyme: Ribose-phosphate pyrophosphokinase 3 (PRPS1); EC 2.7.6.1; in Cytoplasm
36. Water + Guanosine diphosphate => Phosphate + Guanosine monophosphate; enzyme: Ectonucleoside triphosphate diphosphohydrolase 5 (ENTPD5); in Endoplasmic Reticulum Membrane
37. Water + Diguanosine tetraphosphate => Guanosine monophosphate + Guanosine triphosphate; enzyme: Bis(5'-nucleosyl)-tetraphosphatase [asymmetrical] (NUDT2); EC 3.6.1.17; in Cytoplasm
38. Guanosine triphosphate => Guanosine 2',3'-cyclic phosphate + Pyrophosphate; enzyme: Guanylate cyclase (GUCY1A1, GUCY1B1); EC 4.6.1.2; in Cytoplasm
39. Water + Guanosine 2',3'-cyclic phosphate => Guanosine monophosphate; enzyme: cAMP and cAMP-inhibited cGMP 3',5'-cyclic phosphodiesterase 10A (PDE5A); in Cytoplasm
40. Deoxyadenosine monophosphate + Water <=> Deoxyadenosine + Phosphoric acid; enzyme: Cytosolic purine 5'-nucleotidase (NT5C2); EC 3.1.3.5; in Cytoplasm
41. Deoxyadenosine + Phosphate <=> Deoxyribose 1-phosphate + Adenine; enzyme: Purine nucleoside phosphorylase (PNP); EC 2.4.2.1; in Cytoplasm
42. Deoxyadenosine + Water <=> Deoxyinosine + Ammonia; enzyme: Adenosine deaminase (ADA); EC 3.5.4.4; in Cytoplasm
43. Deoxyinosine + Phosphate <=> Deoxyribose 1-phosphate + Hypoxanthine; enzyme: Purine nucleoside phosphorylase (PNP); EC 2.4.2.1; in Cytoplasm
44. Deoxyadenosine monophosphate + Adenosine triphosphate <=> Adenosine diphosphate + dADP; enzyme: Adenylate kinase isoenzyme 1 (AK1); in Cytoplasm
45. dADP + Phosphate => Deoxyadenosine triphosphate + Water; enzyme: Ectonucleoside triphosphate diphosphohydrolase 5 (ENTPD5); in Endoplasmic Reticulum
46. dADP + Thioredoxin (TXN) + Water <=> Adenosine diphosphate + Thioredoxin (TXN); enzyme: Ribonucleoside-diphosphate reductase 1 (RRM2, RRM1); EC 1.17.4.1; in Cytosol
47. Adenosine triphosphate + dADP <=> Deoxyadenosine triphosphate + Adenosine diphosphate; enzyme: Nucleoside diphosphate kinase 7 (NME7); EC 2.7.4.6; in Cytoplasm
48. Adenosine triphosphate => cAMP + Pyrophosphate; in Cytoplasm
49. Water + cAMP => Adenosine monophosphate; enzyme: Calcium/calmodulin-dependent 3',5'-cyclic nucleotide phosphodiesterase 1A (PDE1A); EC 3.1.4.53; in Cytoplasm
50. Adenosine triphosphate + Water => Adenosine diphosphate + Phosphoric acid; enzyme: ATPase family AAA domain-containing protein 1 (ATAD1); EC 3.6.1.3; in Peroxisome
51. Water + Adenosine diphosphate <=> Adenosine monophosphate + Phosphoric acid; enzyme: Ectonucleoside triphosphate diphosphohydrolase 5 (ENTPD5); in Endoplasmic Reticulum Membrane
52. Adenosine monophosphate + Pyrophosphate <=> Phosphoribosyl pyrophosphate + Adenine; enzyme: Adenine phosphoribosyltransferase (APRT); EC 2.4.2.7; in Cytoplasm
53. dGDP + Thioredoxin (TXN) + Water <=> Guanosine diphosphate + Thioredoxin (TXN); enzyme: Ribonucleoside-diphosphate reductase 1 (RRM2, RRM1); EC 1.17.4.1; in Cytosol
54. Water + Adenosine triphosphate + 5'-Phosphoribosyl-N-formylglycinamide + L-Glutamine => L-Glutamic acid + Adenosine diphosphate + Phosphoric acid + Phosphoribosylformylglycineamidine; enzyme: Phosphoribosylformylglycinamidine synthase (PFAS); EC 6.3.5.3; in Cytoplasm
55. 5-Phosphoribosylamine + L-Glutamic acid + Pyrophosphate <=> Water + Phosphoribosyl pyrophosphate + L-Glutamine; enzyme: Amidophosphoribosyltransferase (PPAT); EC 2.4.2.14; in Cytoplasm
56. Adenosine triphosphate + Phosphoribosylformylglycineamidine => Phosphate + Adenosine diphosphate + 5-Aminoimidazole ribonucleotide; enzyme: Trifunctional purine biosynthetic protein adenosine-3 (GART); in Cytosol
57. Deoxyguanosine + Phosphate <=> Deoxyribose 1-phosphate + Guanine; enzyme: Purine nucleoside phosphorylase (PNP); EC 2.4.2.1; in Cytoplasm
58. Adenosine triphosphate + Deoxyguanosine <=> Adenosine diphosphate + 2'-Deoxyguanosine 5'-monophosphate; enzyme: Deoxyguanosine kinase (DCK); EC 2.7.1.113; in Mitochondrion
59. 2'-Deoxyguanosine 5'-monophosphate + Water <=> Deoxyguanosine + Phosphate; enzyme: Cytosolic purine 5'-nucleotidase (NT5C2); EC 3.1.3.5; in Cytoplasm
60. 2'-Deoxyguanosine 5'-monophosphate + Adenosine triphosphate <=> Adenosine diphosphate + dGDP; enzyme: Guanylate kinase (GUK1); EC 2.7.4.8; in Cytoplasm
61. Adenosine triphosphate + dGDP => dGTP + Adenosine diphosphate; enzyme: Nucleoside diphosphate kinase 7 (NME7); EC 2.7.4.6; in Cytoplasm
62. Water + Inosine triphosphate => IDP + Phosphate; enzyme: Ectonucleoside triphosphate diphosphohydrolase 8 (ENTPD8); EC 3.6.1.5; in Cytoplasm
63. IDP + Adenosine triphosphate <=> Inosine triphosphate + Adenosine diphosphate; enzyme: Nucleoside diphosphate kinase 7 (NME7); EC 2.7.4.6; in Cytoplasm
64. Water + Inosine triphosphate => Inosinic acid + Pyrophosphate; enzyme: Inosine triphosphate pyrophosphatase (ITPA); EC 3.6.1.19; in Cytoplasm
65. IDP + Water => Inosinic acid + Phosphate; enzyme: Ectonucleoside triphosphate diphosphohydrolase 8 (ENTPD8); EC 3.6.1.5; in Cytoplasm

## Linked pathways
Pentose Phosphate Pathway (SMP0000031) via Phosphoribosyl pyrophosphate

## References
PMID 16305752